One subsystem of AGORA2 Blautia luti ERR1022379, a genome-scale metabolic model of Blautia luti ERR1022379, version 2.01: 16 reactions and 26 genes.

reaction | equation | compartment | EC | gene rule | PMID
5-deoxyadenosine nuclosidase | 5-Deoxyadenosine + H2O → 5-deoxyribose + Adenine | cytosol | - | - | -
acetylornithine transaminase | N(2)-acetyl-L-ornithine + 2-Oxoglutarate ⇌ 2-acetamido-5-oxopentanoate + L-glutamate | cytosol | 2.6.1.11 | ERR1022379.contigs.RAST.CDS.777 or ERR1022379.contigs.RAST.CDS.1885 | -
glutamate 5-kinase | ATP + L-glutamate → ADP + L-Glutamate 5-phosphate | cytosol | 2.7.2.11 | ERR1022379.contigs.RAST.CDS.3664 | -
Glutamate-5-semialdehyde dehydrogenase, reversible | L-Glutamate 5-phosphate + H+ + NADPH ⇌ L-Glutamate 5-semialdehyde + NADP+ + phosphate | cytosol | 1.2.1.41 | ERR1022379.contigs.RAST.CDS.3661 | -
ornithine transacetylase | N(2)-acetyl-L-ornithine + L-glutamate ⇌ N-acetyl-L-glutamate(2-) + Ornithine | cytosol | 2.3.1.35 | ERR1022379.contigs.RAST.CDS.779 | -
acetylglutamate kinase | N-acetyl-L-glutamate(2-) + ATP → N-acetyl-L-gamma-glutamyl phosphate(3-) + ADP | cytosol | 2.7.2.8 | ERR1022379.contigs.RAST.CDS.778 | -
allophanate hydrolase | Allophanate + H2O + 3 H+ → 2 CO2 + 2 Ammonium | cytosol | 3.5.1.54 | ERR1022379.contigs.RAST.CDS.919 and ERR1022379.contigs.RAST.CDS.918 | -
arginine decarboxylase | L-arginine + H+ → agmatinium(2+) + CO2 | cytosol | 4.1.1.19 | ERR1022379.contigs.RAST.CDS.3851 or ERR1022379.contigs.RAST.CDS.3982 | -
Agmantine deiminase | agmatinium(2+) + H2O → N-Carbamoylputrescine + Ammonium | cytosol | 3.5.3.12 | ERR1022379.contigs.RAST.CDS.3855 | -
Carbamate kinase | ATP + CO2 + Ammonium ⇌ ADP + Carbamoyl phosphate + 2 H+ | cytosol | 2.7.2.2 | ERR1022379.contigs.RAST.CDS.3047 or ERR1022379.contigs.RAST.CDS.3691 | -
L-Erythro-4-Hydroxyglutamate:2-Oxoglutarate Aminotransferase | 2-Oxoglutarate + erythro-4-hydroxy-L-glutamate(1-) → 4-hydroxy-2-oxoglutarate(2-) + L-glutamate | cytosol | 2.6.1.1 | ERR1022379.contigs.RAST.CDS.593 or ERR1022379.contigs.RAST.CDS.3423 | -
2-dehydro-3-deoxy-phosphogluconate aldolase | 4-hydroxy-2-oxoglutarate(2-) ⇌ glyoxylate + Pyruvate | cytosol | 4.1.2.14 | (ERR1022379.contigs.RAST.CDS.1736 or ERR1022379.contigs.RAST.CDS.3807) and (ERR1022379.contigs.RAST.CDS.3807 or ERR1022379.contigs.RAST.CDS.1736) | -
methylthioadenosine nucleosidase | 5-Methylthioadenosine + H2O → 5-Methylthio-D-ribose + Adenine | cytosol | 3.2.2.16 | ERR1022379.contigs.RAST.CDS.4015 and ERR1022379.contigs.RAST.CDS.4015 | -
L-ProlineNADP+ 5-oxidoreductase | NADP+ + L-proline ⇌ 1-Pyrroline-5-carboxylate + 2 H+ + NADPH | cytosol | 1.5.1.2 | ERR1022379.contigs.RAST.CDS.812 | -
L-ProlineNAD+ 5-Oxidoreductase | NAD+ + L-proline → 1-Pyrroline-5-carboxylate + 2 H+ + NADH | cytosol | 1.5.1.2, 1.5.99.8 | ERR1022379.contigs.RAST.CDS.812 | -
urease | H2O + 2 H+ + Urea → CO2 + 2 Ammonium | cytosol | 3.5.1.5 | (ERR1022379.contigs.RAST.CDS.420 and ERR1022379.contigs.RAST.CDS.422 and ERR1022379.contigs.RAST.CDS.421) or (ERR1022379.contigs.RAST.CDS.427 and ERR1022379.contigs.RAST.CDS.425 and ERR1022379.contigs.RAST.CDS.426 and ERR1022379.contigs.RAST.CDS.424) | -

Subsystem: Arginine and proline metabolism